Organism: Homo sapiens

Predicted complexes listed under this subunit:
PF4, [this subunit] [hu.MAP3]
PF4, [this subunit], C8orf82 [hu.MAP3]

Subunit: ETFRF1